Organism: Pelistega ratti NLN63, genome GCF_009833965.1 (Betaproteobacteria); 2 of 11 orthologous groups of one pathway present.

- Gdh, Glucose 1-dehydrogenase (COG1063; EC 1.1.1.47): F9B76_RS05030 (WP_201289275.1, 365 aa)
- GarK, Glycerate 2-kinase (COG1929; EC 2.7.1.165): F9B76_RS00325 (WP_201289317.1, 383 aa)
Not found in this genome: Gld (COG2303), Gnl (COG3386), GntK (COG3265), GntF (COG1070), Gad (COG4948), CutA (COG1529), CutB (COG1319), CutC (COG2080), GckA (COG2379)

Pathway or system: Non-phosphorylated Entner-Doudoroff pathway.
